# Glycosphingolipid biosynthesis - globo and isoglobo series - Lagenorhynchus albirostris (white-beaked dolphin)
KEGG pathway lalb00603
Organism: Lagenorhynchus albirostris (white-beaked dolphin) (Eukaryotes > Animals > Mammals > Artiodactyla)
The steps and any description are KEGG's general ones. This genome's genes are matched to them by orthology.
Class: Metabolism > Glycan biosynthesis and metabolism

## Glycosphingolipid biosynthesis, globo-series, LacCer => Gb4Cer (module M00068, complete in this genome)
1. Lactosylceramide => Globotriaosylceramide. UDP-D-galactose + Lactosylceramide <=> UDP + Globotriaosylceramide (R05960, EC 2.4.1.228). Catalysed by lactosylceramide 4-alpha-galactosyltransferase: A4GALT (132529423).
2. Globotriaosylceramide => Globoside. UDP-N-acetyl-D-galactosamine + Globotriaosylceramide <=> UDP + Globoside (R05962, EC 2.4.1.79). Catalysed by galactosylgalactosylglucosylceramide beta-D-acetylgalactosaminyltransferase: B3GALNT1 (132520977).

## Further reactions
Lactosylceramide => iGb3-Cer. UDP-D-galactose + Lactosylceramide <=> UDP + iGb3-Cer (R11320, EC 2.4.1.87). Catalysed by alpha-1,3-galactosyltransferase 2: A3GALT2 (132515571).
iGb3-Cer => iGb4-Cer. UDP-N-acetyl-D-galactosamine + iGb3-Cer <=> UDP + iGb4-Cer (R11321, EC 2.4.1.79). Catalysed by galactosylgalactosylglucosylceramide beta-D-acetylgalactosaminyltransferase: B3GALNT1.
iGb4-Cer => (Gal)2 (GalNAc)2 (Glc)1 (Cer)1. UDP-N-acetyl-D-galactosamine + iGb4-Cer <=> UDP + G02977 (R11322, EC 2.4.1.88). Catalysed by globoside alpha-N-acetylgalactosaminyltransferase: GBGT1 (132523247).
Globotriaosylceramide => Lactosylceramide. H2O + Globotriaosylceramide <=> D-Galactose + Lactosylceramide (R05961, EC 3.2.1.22). Catalysed by alpha-galactosidase: GLA (132513585).
Globoside => Globotriaosylceramide. H2O + Globoside <=> N-Acetyl-D-galactosamine + Globotriaosylceramide (R05963, EC 3.2.1.52). Catalysed by hexosaminidase: HEXB (132516893), HEXA (132522873).
Globoside => Galactosylgloboside. UDP-D-galactose + Globoside <=> UDP + Galactosylgloboside (R05964, EC 2.4.1.-). Catalysed by beta-1,3-galactosyltransferase 5: B3GALT5 (132520729).
(Gal)4 (GalNAc)1 (Glc)1 (GlcNAc)1 (Cer)1 => (Gal)4 (GalNAc)1 (Glc)1 (GlcNAc)1 (LFuc)1 (Cer)1. GDP-L-fucose + G00103 <=> GDP + G00104 (R05904, EC 2.4.1.152). Catalysed by 4-galactosyl-N-acetylglucosaminide 3-alpha-L-fucosyltransferase: FUT9 (132530816).
Galactosylgloboside => Monosialylgalactosylgloboside. CMP-N-acetylneuraminate + Galactosylgloboside <=> CMP + Monosialylgalactosylgloboside (R05967, EC 2.4.3.2). Catalysed by beta-galactoside alpha-2,3-sialyltransferase (sialyltransferase 4A): ST3GAL1 (132508421); beta-galactoside alpha-2,3-sialyltransferase (sialyltransferase 4B): ST3GAL2 (132510118).
Monosialylgalactosylgloboside => V3(NeuAc)2-Gb5Cer. Monosialylgalactosylgloboside + CMP-N-acetylneuraminate <=> V3(NeuAc)2-Gb5Cer + CMP (R13175, EC 2.4.3.8). Catalysed by alpha-N-acetylneuraminate alpha-2,8-sialyltransferase (sialyltransferase 8A): ST8SIA1 (132529077).
Galactosylgloboside => Globo-H. GDP-L-fucose + Galactosylgloboside <=> GDP + Globo-H (R05968, EC 2.4.1.69). Catalysed by galactoside 2-L-fucosyltransferase 1/2: FUT2 (132509443), 132509444, FUT1 (132509744).
Globoside => Forssman antigen. UDP-N-acetyl-D-galactosamine + Globoside <=> UDP + Forssman antigen (R05965, EC 2.4.1.88). Catalysed by globoside alpha-N-acetylgalactosaminyltransferase: GBGT1.
Forssman antigen => Globoside. H2O + Forssman antigen <=> N-Acetyl-D-galactosamine + Globoside (R05966, EC 3.2.1.49). Catalysed by alpha-N-acetylgalactosaminidase: NAGA (132528992).
Globoside => IV4-alpha-Gal-Gb4Cer. UDP-D-galactose + Globoside <=> UDP + IV4-alpha-Gal-Gb4Cer (R11376, EC 2.4.1.228). Catalysed by lactosylceramide 4-alpha-galactosyltransferase: A4GALT.
IV4-alpha-Gal-Gb4Cer => NORint. UDP-N-acetyl-D-galactosamine + IV4-alpha-Gal-Gb4Cer <=> UDP + NORint (R11379, EC 2.4.1.79). Catalysed by galactosylgalactosylglucosylceramide beta-D-acetylgalactosaminyltransferase: B3GALNT1.
NORint => NOR2 antigen. UDP-D-galactose + NORint <=> UDP + NOR2 antigen (R11377, EC 2.4.1.228). Catalysed by lactosylceramide 4-alpha-galactosyltransferase: A4GALT.

## Modules complete in this genome
Glycosphingolipid biosynthesis, globo-series, LacCer => Gb4Cer (M00068)
